Gluconeogenesis in Halobellus ramosii DSM 26177

Genome GCF_024498335.1 (Euryarchaeota); 3 of 6 orthologous groups present.

- PpsA, Phosphoenolpyruvate synthase/pyruvate phosphate dikinase (COG0574; EC 2.7.9.1;EC 2.7.9.2): NO362_RS06940 (WP_256544676.1, 762 aa)
  pyruvate + phosphate + ATP = phosphoenolpyruvate + AMP + diphosphate + H(+); pyruvate + ATP + H2O = phosphoenolpyruvate + AMP + phosphate + 2 H(+)
- Fbp, Fructose-1,6-bisphosphatase (COG0158; EC 3.1.3.11): NO362_RS09090 (WP_256290644.1, 300 aa)
  beta-D-fructose 1,6-bisphosphate + H2O = beta-D-fructose 6-phosphate + phosphate
- SuhB, Archaeal fructose-1,6-bisphosphatase (COG0483; EC 3.1.3.11): NO362_RS08685 (WP_256544915.1, 288 aa), NO362_RS12550 (WP_256545538.1, 265 aa)
  beta-D-fructose 1,6-bisphosphate + H2O = beta-D-fructose 6-phosphate + phosphate
Not found in this genome: PckA (COG1866), PckG (COG1274), FbpC (COG3855)
